A KEGG organism pathway
Organism: Kyrpidia tusciae (Prokaryotes > Bacteria > Bacilli > Kyrpidia)
Derived from the reference map by orthology, which does not show that the pathway is active here.

## Genes
  Btus_1622: DNA mismatch repair protein MutS [K03555]
  Btus_2297: MutS2 family protein [K07456]
  Btus_1623: DNA mismatch repair protein MutL [K03572]
  Btus_2806: ATP-dependent DNA helicase PcrA [K03657; EC 5.6.2.4]
  Btus_2242: UvrD/REP helicase [K03657; EC 5.6.2.4]
  Btus_1786: UvrD/REP helicase [K03657; EC 5.6.2.4]
  Btus_0737: exodeoxyribonuclease VII, large subunit [K03601; EC 3.1.11.6]
  Btus_0738: exodeoxyribonuclease VII, small subunit [K03602; EC 3.1.11.6]
  Btus_2636: single-stranded-DNA-specific exonuclease RecJ [K07462; EC 3.1.-.-]
  Btus_3304: single-strand binding protein [K03111]
  Btus_2437: DNA polymerase III, alpha subunit [K02337; EC 2.7.7.7]
  Btus_1536: DNA polymerase III, alpha subunit [K03763; EC 2.7.7.7]
  Btus_0003: DNA polymerase III, beta subunit [K02338; EC 2.7.7.7]
  Btus_0035: DNA polymerase III, subunits gamma and tau [K02343; EC 2.7.7.7]
  Btus_1217: DNA polymerase III, delta subunit [K02340; EC 2.7.7.7]
  Btus_0046: DNA-directed DNA polymerase [K02341; EC 2.7.7.7]
  Btus_0622: DNA polymerase III, epsilon subunit [K02342; EC 2.7.7.7]
  Btus_2805: DNA ligase, NAD-dependent [K01972; EC 6.5.1.2]

The pathway described above: Mismatch repair - Kyrpidia tusciae
KEGG pathway bts03430
Class: Genetic Information Processing > Replication and repair
